L-methionine biosynthesis via de novo pathway in Cellulomonas terrae

Class: Amino-acid biosynthesis. Proteins placed by automatic annotation (unreviewed entries).

Sub-pathway: L-homocysteine from O-succinyl-L-homoserine
Step 1 of 1. Genes: metZ (CTE05_14850, A0A511JIV6)
  O-succinyl-L-homoserine + hydrogen sulfide = L-homocysteine + succinate [RHEA:27826]

Sub-pathway: L-homoserine from L-aspartate
Step 1 of 3: aspartate kinase (EC 2.7.2.4). Genes: CTE05_26300 (A0A511JNF1)
  L-aspartate + ATP = 4-phospho-L-aspartate + ADP [RHEA:23776]
Step 2 of 3: aspartate-semialdehyde dehydrogenase (EC 1.2.1.11). Genes: asd (CTE05_26310, A0A511JMB0)
  L-aspartate 4-semialdehyde + phosphate + NADP(+) = 4-phospho-L-aspartate + NADPH + H(+) [RHEA:24284]
Step 3 of 3: homoserine dehydrogenase (EC 1.1.1.3). Genes: CTE05_28920 (A0A511JNA9)
  L-homoserine + NAD(+) = L-aspartate 4-semialdehyde + NADH + H(+) [RHEA:15757]
  L-homoserine + NADP(+) = L-aspartate 4-semialdehyde + NADPH + H(+) [RHEA:15761]

Sub-pathway: L-methionine from L-homocysteine (MetE route)
Step 1 of 1: 5-methyltetrahydropteroyltriglutamate--homocysteine S-methyltransferase (EC 2.1.1.14). Genes: metE (CTE05_37280, A0A511JQ77)
  5-methyltetrahydropteroyltri-L-glutamate + L-homocysteine = tetrahydropteroyltri-L-glutamate + L-methionine [RHEA:21196]

Sub-pathway: O-acetyl-L-homoserine from L-homoserine
Step 1 of 1: homoserine O-acetyltransferase (EC 2.3.1.31). Genes: metX (CTE05_33740, A0A511JP68)
  L-homoserine + acetyl-CoA = O-acetyl-L-homoserine + CoA [RHEA:13701]
